UDP-N-acetyl-alpha-D-glucosamine biosynthesis in Laccaria bicolor S238N-H82

Class: Nucleotide-sugar biosynthesis. Proteins placed by automatic annotation (unreviewed entries).

Sub-pathway: N-acetyl-alpha-D-glucosamine 1-phosphate from alpha-D-glucosamine 6-phosphate (route I)
Step 1 of 2: glucosamine-phosphate N-acetyltransferase (EC 2.3.1.4). Genes: LACBIDRAFT_235009 (B0DAB0), LACBIDRAFT_154298 (B0DFX5)
  D-glucosamine 6-phosphate + acetyl-CoA = N-acetyl-D-glucosamine 6-phosphate + CoA + H(+) [RHEA:10292]
Step 2 of 2: phosphoacetylglucosamine mutase (EC 5.4.2.3). Genes: LACBIDRAFT_300616 (B0CPQ3)
  N-acetyl-alpha-D-glucosamine 1-phosphate = N-acetyl-D-glucosamine 6-phosphate [RHEA:23804]

Sub-pathway: alpha-D-glucosamine 6-phosphate from D-fructose 6-phosphate
Step 1 of 1: glutamine--fructose-6-phosphate transaminase (isomerizing) (EC 2.6.1.16). Genes: LACBIDRAFT_291192 (B0DAQ7)
  D-fructose 6-phosphate + L-glutamine = D-glucosamine 6-phosphate + L-glutamate [RHEA:13237]

Not placed at a step:
Other members. Genes: LACBIDRAFT_311570 (B0CXQ4)
